CD320
Organism: Macaca mulatta

Ligands in cell-cell communication lists:
TCN2: listed by ConnectomeDB2025; inferred from the human pair; PMID 27411955